Nitrotoluene degradation in unclassified Ruminococcaceae (metagenomic species pangenome msp_1850)
Subsystem of Gut microbiome atlas model msp_1850, a genome-scale metabolic model of unclassified Ruminococcaceae (metagenomic species pangenome msp_1850). It holds 3 reactions.
The model file names no subsystems; reactions are grouped by the subsystem or pathway that their identifiers have in BiGG, VMH, KEGG or MetaCyc, so a group may be only a fragment of its pathway.

1. rxn07804, EC 1.-.-.-
   2 NADPH + 2 H+ + Trinitrotoluene → H2O + 2 NADP + 4-Hydroxylamino-2,6-dinitrotoluene  (cytosol)

2. rxn07807, EC 1.-.-.-
   2 NADH + 2 H+ + Trinitrotoluene → H2O + 2 NAD + 4-Hydroxylamino-2,6-dinitrotoluene  (cytosol)

3. rxn07832, EC 1.-.-.-
   2 NADH + 2 H+ + Trinitrotoluene ⇌ H2O + 2 NAD + 2-Hydroxylamino-4,6-dinitrotoluene  (cytosol)